Protein lipoylation via endogenous pathway in Neorhizobium alkalisoli

Class: Protein modification. Proteins placed by automatic annotation (unreviewed entries).

Sub-pathway: protein N(6)-(lipoyl)lysine from octanoyl-[acyl-carrier-protein]
Step 1 of 2: lipoyl(octanoyl) transferase (EC 2.3.1.181). Genes: lipB (FHW37_10343, A0A561QUX7)
  octanoyl-[ACP] + L-lysyl-[protein] = N(6)-octanoyl-L-lysyl-[protein] + holo-[ACP] + H(+) [RHEA:17665]
Step 2 of 2: lipoyl synthase (EC 2.8.1.8). Genes: lipA (FHW37_107186, A0A561QHK8)
  [[Fe-S] cluster scaffold protein carrying a second [4Fe-4S](2+) cluster] + N(6)-octanoyl-L-lysyl-[protein] + 2 oxidized [2Fe-2S]-[ferredoxin] + 2 S-adenosyl-L-methionine + 4 H(+) = [[Fe-S] cluster scaffold protein] + N(6)-[(R)-dihydrolipoyl]-L-lysyl-[protein] + 4 Fe(3+) + 2 hydrogen sulfide + 2 5'-deoxyadenosine + 2 L-methionine + 2 reduced [2Fe-2S]-[ferredoxin] [RHEA:16585]
